Vitamin B6 metabolism - Cysteiniphilum sp. QT6929
KEGG pathway cys00750
Organism: Cysteiniphilum sp. QT6929 (Prokaryotes > Bacteria > other Gammaproteobacteria > Cysteiniphilum)
Genes are placed on KEGG's reference pathway by orthology. The organism may not use every step.
Class: Metabolism > Metabolism of cofactors and vitamins

## Reactions
- 2-Oxo-3-hydroxy-4-phosphobutanoate <=> O-Phospho-4-hydroxy-L-threonine. O-Phospho-4-hydroxy-L-threonine + 2-Oxoglutarate <=> 2-Oxo-3-hydroxy-4-phosphobutanoate + L-Glutamate (R05085, EC 2.6.1.52). Catalysed by phosphoserine aminotransferase: serC (NYP54_05550).
- D-Ribose 5-phosphate + D-Glyceraldehyde 3-phosphate + L-Glutamine => Pyridoxal phosphate. D-Ribose 5-phosphate + D-Glyceraldehyde 3-phosphate + L-Glutamine <=> Pyridoxal phosphate + L-Glutamate + 3 H2O + Orthophosphate (R10089, EC 4.3.3.6). Catalysed by pyridoxal 5'-phosphate synthase pdxS subunit: pdxS (NYP54_02685); pyridoxal 5'-phosphate synthase pdxT subunit: pdxT (NYP54_02680).
- O-Phospho-4-hydroxy-L-threonine => 4-Hydroxy-L-threonine. O-Phospho-4-hydroxy-L-threonine + H2O <=> 4-Hydroxy-L-threonine + Orthophosphate (R05086, EC 4.2.3.1). Catalysed by threonine synthase: thrC (NYP54_09140), thrC (NYP54_11215).

## Modules complete in this genome
- Pyridoxal phosphate biosynthesis, R5P + glyceraldehyde-3P + glutamine => pyridoxal-P (M00916)
